MapMan bin: Solute transport > carrier-mediated transport > DMT superfamily > NST-TPT group > phosphometabolite transporter (TPT/PPT/GPT/XPT)
Species: Fragaria vesca
Database: MapMan bin assignment (PLAZA 5.0)
Identifier: 24.2.1.1.1
Parent bin: Solute transport > carrier-mediated transport > DMT superfamily > NST-TPT group

Genes assigned to this bin (7):
- FvH4_3g02500
- FvH4_3g08560
- FvH4_3g22090
- FvH4_4g30170
- FvH4_5g05430
- FvH4_6g51010
- FvH4_7g07680
